Selenocysteinyl-tRNA(Sec) biosynthesis in Lysobacter antibioticus

Class: Aminoacyl-tRNA biosynthesis. Proteins placed by automatic annotation (unreviewed entries).

Sub-pathway: L-seryl-tRNA(Sec) from L-serine and tRNA(Sec)
Step 1 of 1: serine--tRNA ligase (EC 6.1.1.11). Genes: serS (LA76x_2263, A0A0S2FAB7)
  tRNA(Sec) + L-serine + ATP = L-seryl-tRNA(Sec) + AMP + diphosphate + H(+) [RHEA:42580]
  tRNA(Ser) + L-serine + ATP = L-seryl-tRNA(Ser) + AMP + diphosphate + H(+) [RHEA:12292]
